MapMan bin: Coenzyme metabolism > FMN/FAD biosynthesis > riboflavin kinase
Species: Dioscorea dumetorum
Database: MapMan bin assignment (PLAZA 5.0)
Identifier: 7.10.9
Parent bin: Coenzyme metabolism > FMN/FAD biosynthesis

Genes assigned to this bin (2):
- DDU002G0144
- DDU734G0015
